# Galactose metabolism - Calothrix sp. NIES-2098
KEGG pathway caln00052
Organism: Calothrix sp. NIES-2098 (Prokaryotes > Bacteria > Cyanobacteriota > Calothrix)
Projected from a reference pathway through KEGG orthologs, so not all of it need apply to this organism.
Class: Metabolism > Carbohydrate metabolism

[Galactose degradation, Leloir pathway, galactose => alpha-D-glucose-1P (module M00632, complete in this genome)]
1) D-Galactose <=> alpha-D-Galactose (R10619, EC 5.1.3.3). Catalysed by aldose 1-epimerase: mro (NIES2098_62780).
2) alpha-D-Galactose => alpha-D-Galactose 1-phosphate. ATP + alpha-D-Galactose <=> ADP + alpha-D-Galactose 1-phosphate (R01092, EC 2.7.1.6). Catalysed by galactokinase: NIES2098_34890.
3) alpha-D-Galactose 1-phosphate + UDP-glucose <=> UDP-alpha-D-galactose + D-Glucose 1-phosphate. UDP-glucose + alpha-D-Galactose 1-phosphate <=> D-Glucose 1-phosphate + UDP-alpha-D-galactose (R00955, EC 2.7.7.12). Catalysed by UDPglucose--hexose-1-phosphate uridylyltransferase: NIES2098_00170.
4) UDP-alpha-D-galactose <=> UDP-glucose. UDP-glucose <=> UDP-alpha-D-galactose (R00291, EC 5.1.3.2). Catalysed by UDP-glucose 4-epimerase: NIES2098_60720, NIES2098_63790, NIES2098_00090.

[Further reactions]
* UDP-alpha-D-galactose <=> UDP-alpha-D-galactofuranose (R00505, EC 5.4.99.9). Catalysed by UDP-galactopyranose mutase: NIES2098_00070.
* D-Tagatose 6-phosphate <=> D-Tagatose 1,6-bisphosphate. D-Tagatose 6-phosphate + ATP <=> D-Tagatose 1,6-bisphosphate + ADP (R03236, EC 2.7.1.11). Catalysed by ATP-dependent phosphofructokinase / diphosphate-dependent phosphofructokinase: NIES2098_54180, NIES2098_05220.
* alpha-D-Glucose <=> alpha-D-Glucose 6-phosphate. ATP + alpha-D-Glucose <=> ADP + alpha-D-Glucose 6-phosphate (R01786, EC 2.7.1.2). Catalysed by glucokinase: NIES2098_09420; glucokinase: NIES2098_63330, NIES2098_70850.
* Sucrose => D-Glucose + D-Fructose. Sucrose + H2O <=> D-Fructose + D-Glucose (R00801, EC 3.2.1.20). Catalysed by alpha-glucosidase: NIES2098_15420, NIES2098_38310.
* D-Glucose 1-phosphate <=> UDP-glucose. UTP + D-Glucose 1-phosphate <=> Diphosphate + UDP-glucose (R00289, EC 2.7.7.9). Catalysed by UTP--glucose-1-phosphate uridylyltransferase: NIES2098_23880.

[Modules complete in this genome]
* Galactose degradation, Leloir pathway, galactose => alpha-D-glucose-1P (M00632)
* UDP-Gal biosynthesis, Gal => UDP-Gal (M00554)
* UDP-Galf biosynthesis, UDP-Glc => UDP-Galf (M01004)
